Alanine, aspartate and glutamate metabolism in Sutterella seckii
Subsystem of 1944635.3 (emmamglass/ProbioticsAndWomensHealth), a genome-scale metabolic model of Sutterella seckii. It holds 13 reactions and 20 genes.
The model file names no subsystems; reactions are grouped by the subsystem or pathway that their identifiers have in BiGG, VMH, KEGG or MetaCyc, so a group may be only a fragment of its pathway.
Gene identifiers with a prefix, such as sutk:FG381_10400, appear to be sequence matches in KEGG and can belong to other species.

reaction | equation | compartment | EC | gene rule | PMID
ASNN | L-Asparagine + H2O => NH3 + L-Aspartate | cytosol | 3.5.1.1, 3.5.1.38 | sutk:FG381_10400 or sutk:FG381_02090 | -
Aspartate Racemase | L-Aspartate <=> D-Aspartate | cytosol | 5.1.1.13 | sutk:FG381_09630 | -
L-Aspartate ammonia-lyase | L-Aspartate <=> NH3 + Fumarate | cytosol | 3.5.1.38, 4.3.1.1 | sutk:FG381_05400 | -
2-(Nomega-L-arginino)succinate arginine-lyase (fumarate-forming) | L-Argininosuccinate <=> L-Arginine + Fumarate | cytosol | 4.3.2.1 | sutk:FG381_02240 or sutk:FG381_11070 or sutk:FG381_03235 or sutk:FG381_09695 | -
ARGSS | ATP + L-Aspartate + Citrulline => PPi + AMP + 2 H+ + L-Argininosuccinate | cytosol | 6.3.4.5 | sutk:FG381_10410 | -
2-Oxosuccinamate amidohydrolase | 2-Oxosuccinamate + H2O <=> NH3 + Oxaloacetate | cytosol | 3.5.1.-, 3.5.1.3 | slp:Slip_1765 | -
2-Oxoglutaramate amidohydrolase | 2-Oxoglutaramate + H2O <=> NH3 + 2-Oxoglutarate | cytosol | 3.5.1.-, 3.5.1.111, 3.5.1.3 | slp:Slip_1765 | -
ALT | 2-Oxoglutarate + L-Alanine <=> Pyruvate + L-Glutamate | cytosol | 2.6.1.2 | sutk:FG381_01270 | -
Glutamate-Ammonia Ligase | ATP + NH3 + L-Glutamate => ADP + Phosphate + L-Glutamine + H+ | cytosol | 6.3.1.2 | sutk:FG381_09795 | -
GLUN | L-Glutamine + H2O => L-Glutamate + NH3 | cytosol | 3.5.1.2, 3.5.1.38, 6.3.5.4 | aul:DCC27_006930 or sutk:FG381_02615 or haxi:HAALTHF_04080n or sutk:FG381_02620 | -
Glucosamine--Fructose-6-Phosphate Aminotransferase (Isomerizing) | L-Glutamine + D-fructose-6-phosphate <=> D-Glucosamine phosphate + L-Glutamate | cytosol | 2.6.1.16 | sutk:FG381_08105 | -
GOGAT | NADP + 2 L-Glutamate <=> NADPH + 2-Oxoglutarate + L-Glutamine + H+ | cytosol | 1.4.1.13 | sutt:SUTMEG_07630 or pshi:SAMEA2665130_2640 or bbay:A4V04_07485 | -
Glutamate Dehydrogenase 2 | H2O + NADP + L-Glutamate <=> NADPH + NH3 + 2-Oxoglutarate + H+ | cytosol | 1.4.1.3, 1.4.1.4 | sutt:SUTMEG_07630 or pshi:SAMEA2665130_2640 or bbay:A4V04_07485 | -

Genes: aul:DCC27_006930, sutk:FG381_02615, haxi:HAALTHF_04080n, sutk:FG381_02620, sutk:FG381_02240, sutk:FG381_11070, sutk:FG381_03235, sutk:FG381_09695, sutk:FG381_09630, sutk:FG381_10400, sutk:FG381_02090, sutk:FG381_09795, sutk:FG381_01270, sutk:FG381_08105, sutk:FG381_05400, sutk:FG381_10410, slp:Slip_1765, sutt:SUTMEG_07630, pshi:SAMEA2665130_2640, bbay:A4V04_07485